Organism: Lasiodiplodia theobromae. Proteins placed by automatic annotation (unreviewed entries).

Sub-pathway: L-arginine from L-ornithine and carbamoyl phosphate
Step 3 of 3: argininosuccinate lyase (EC 4.3.2.1). Genes: ARG4 (DBV05_g6228, A0A5N5DB97)
  2-(N(omega)-L-arginino)succinate = fumarate + L-arginine [RHEA:24020]

Sub-pathway: N(2)-acetyl-L-ornithine from L-glutamate
Step 1 of 4: amino-acid N-acetyltransferase (EC 2.3.1.1). Genes: ARG2 (DBV05_g836, A0A5N5DRU5)
  L-glutamate + acetyl-CoA = N-acetyl-L-glutamate + CoA + H(+) [RHEA:24292]
Step 1 of 4: amino-acid N-acetyltransferase (EC 2.3.1.1); glutamate N-acetyltransferase (EC 2.3.1.35). Genes: DBV05_g4433 (A0A5N5DGY6)
  L-glutamate + acetyl-CoA = N-acetyl-L-glutamate + CoA + H(+) [RHEA:24292]
  N(2)-acetyl-L-ornithine + L-glutamate = N-acetyl-L-glutamate + L-ornithine [RHEA:15349]
Step 2 of 4: acetylglutamate kinase (EC 2.7.2.8). Genes: arg-6 (DBV05_g2133, A0A5N5DNC7)
  N-acetyl-L-glutamate + ATP = N-acetyl-L-glutamyl 5-phosphate + ADP [RHEA:14629]

Not placed at a step:
Other members. Genes: ARG1 (DBV05_g3849, A0A5N5DKJ1), arg-8 (DBV05_g1623, A0A5N5DPB8)

Pathway: L-arginine biosynthesis (amino-acid biosynthesis) in Lasiodiplodia theobromae.
